Organism: Leisingera methylohalidivorans DSM 14336 MB2, genome GCF_000511355.1 (Alphaproteobacteria); 1 of 2 orthologous groups of one pathway present.

- AceB, Malate synthase (COG2225; EC 2.3.3.9): METH_RS11820 (WP_024090711.1, 715 aa)
  glyoxylate + acetyl-CoA + H2O = (S)-malate + CoA + H(+)
Not found in this genome: AceA (COG2224)

Pathway or system: TCA cycle, glyoxylate bypass.
